1,6-anhydro-N-acetylmuramate degradation in Streptomyces alboflavus

Class: Amino-sugar metabolism. Proteins placed by automatic annotation (unreviewed entries).

Member: anhydro-N-acetylmuramic acid kinase (EC 2.7.1.170). Genes: anmK (SMD44_07218, A0A1Z1WMR1)
  1,6-anhydro-N-acetyl-beta-muramate + ATP + H2O = N-acetyl-D-muramate 6-phosphate + ADP + H(+) [RHEA:24952]
